MapMan bin: RNA processing > organelle machinery > RNA modification > C-to-U RNA editing > PPR-type RNA editing factor activities > RNA editing factor (MEF18)
Species: Oryza sativa ssp. indica
Database: MapMan bin assignment (PLAZA 5.0)
Identifier: 16.11.3.3.4.13
Parent bin: RNA processing > organelle machinery > RNA modification > C-to-U RNA editing > PPR-type RNA editing factor activities

Genes assigned to this bin (1):
- OsR498G0101029900.01
